L-phenylalanine biosynthesis in Leptospira borgpetersenii serovar Hardjo-bovis str. JB197

Class: Amino-acid biosynthesis. Proteins placed by automatic annotation (unreviewed entries).

Sub-pathway: phenylpyruvate from prephenate
Step 1 of 1: prephenate dehydratase (EC 4.2.1.51); chorismate mutase (EC 5.4.99.5). Genes: pheA (LBJ_0932, Q04U44)
  prephenate + H(+) = 3-phenylpyruvate + CO2 + H2O [RHEA:21648]
  chorismate = prephenate [RHEA:13897]
